Phosphatidylethanolamine biosynthesis in Vibrio hangzhouensis

Class: Phospholipid metabolism. Proteins placed by automatic annotation (unreviewed entries).

Sub-pathway: phosphatidylethanolamine from CDP-diacylglycerol
Step 2 of 2: phosphatidylserine decarboxylase (EC 4.1.1.65). Genes: psd (SAMN04488244_1164, A0A1H6AKA2)
  a 1,2-diacyl-sn-glycero-3-phospho-L-serine + H(+) = a 1,2-diacyl-sn-glycero-3-phosphoethanolamine + CO2 [RHEA:20828]
